One subsystem of Path2Models BMID000000141859, a genome-scale metabolic model of Malassezia globosa (strain ATCC MYA-4612 / CBS 7966): 13 reactions and 10 genes.
The model assigns no subsystems; reactions are grouped by the KEGG pathway of their KEGG reaction, so a group may be only a fragment of its pathway. Arrows are two-way because the pipeline did not curate directions.

1. 1-(5-phospho-D-ribosyl)-ATP:diphosphate phospho-alpha-D-ribosyl-transferase, EC 2.4.2.17
   ATP + 5-phosphoribosyl diphosphate <-> diphosphate(3-) + 1-(5-phospho-D-ribosyl)-ATP  (intracellular)
   Genes: MGL_1477

2. Phosphoribosyl-ATP pyrophosphohydrolase, EC 3.6.1.31
   H(+) + diphosphate(3-) + 1-(5-phosphoribosyl)-5'-AMP <-> 1-(5-phospho-D-ribosyl)-ATP + H2O  (intracellular)
   Genes: MGL_2613

3. 5-Amino-2-oxopentanoate:2-oxoglutarate aminotransferase, EC 2.6.1.9
   3-(imidazol-4-yl)-2-oxopropyl phosphate(2-) + L-glutamate <-> L-histidinol phosphate(1-) + 2-oxoglutarate  (intracellular)
   Genes: MGL_3232

4. L-Histidinol-phosphate phosphohydrolase, EC 3.1.3.15
   L-histidinol(1+) + phosphate <-> L-histidinol phosphate(1-) + H2O  (intracellular)
   Genes: MGL_3105

5. D-erythro-1-(Imidazol-4-yl)glycerol 3-phosphate hydro-lyase, EC 4.2.1.19
   3-(imidazol-4-yl)-2-oxopropyl phosphate(2-) + H2O <-> D-erythro-1-(imidazol-4-yl)glycerol 3-phosphate(2-)  (intracellular)
   Genes: MGL_3523

6. R04558, EC 2.4.2.-, 4.1.3.-
   H(+) + D-erythro-1-(imidazol-4-yl)glycerol 3-phosphate(2-) + 5-amino-1-(5-phospho-D-ribosyl)imidazole-4-carboxamide(2-) + L-glutamate <-> 5-[(5-phospho-1-deoxy-D-ribulos-1-ylimino)methylamino]-1-(5-phospho-D-ribosyl)imidazole-4-carboxamide + L-glutamine zwitterion  (intracellular)
   Genes: MGL_0140

7. N-(5'-Phospho-D-ribosylformimino)-5-amino-1- (5''-phospho-D-ribosyl)-4-imidazolecarboxamide ketol-isomerase, EC 5.3.1.16
   1-(5-phospho-D-ribosyl)-5-[(5-phospho-D-ribosylamino)methylideneamino]imidazole-4-carboxamide(4-) <-> 5-[(5-phospho-1-deoxy-D-ribulos-1-ylimino)methylamino]-1-(5-phospho-D-ribosyl)imidazole-4-carboxamide  (intracellular)
   Genes: MGL_2036

8. 1-(5-phospho-D-ribosyl)-AMP 1,6-hydrolase, EC 3.5.4.19
   1-(5-phospho-D-ribosyl)-5-[(5-phospho-D-ribosylamino)methylideneamino]imidazole-4-carboxamide(4-) <-> 1-(5-phosphoribosyl)-5'-AMP + H2O  (intracellular)
   Genes: MGL_2613

9. S-adenosyl-L-methionine:L-histidine N-methyltransferase, EC 2.1.1.-
   H(+) + S-adenosyl-L-homocysteine + N(pros)-methyl-L-histidine <-> L-histidine zwitterion + S-adenosyl-L-methionine  (intracellular)
   Genes: MGL_2081

10. L-histidine carboxy-lyase (histamine-forming), EC 4.1.1.22, 4.1.1.28
   H(+) + L-histidine zwitterion <-> CO(2) + histaminium  (intracellular)
   Genes: MGL_3372

11. L-histidinal:NAD+ oxidoreductase, EC 1.1.1.23
   H2O + L-histidinal + NAD(+) <-> 2 H(+) + NADH(2-) + L-histidine zwitterion  (intracellular)
   Genes: MGL_2613

12. Imidazole acetaldehyde:NAD+ oxidoreductase, EC 1.2.1.3
   2 H(+) + NADH(2-) + imidazole-4-acetate <-> imidazole-4-acetaldehyde + H2O + NAD(+)  (intracellular)
   Genes: MGL_1733

13. L-Histidinol:NAD+ oxidoreductase, EC 1.1.1.23
   H(+) + NADH(2-) + L-histidinal <-> L-histidinol(1+) + NAD(+)  (intracellular)
   Genes: MGL_2613

Genes: MGL_3372, MGL_1733, MGL_1477, MGL_2613, MGL_3105, MGL_3232, MGL_3523, MGL_2036, MGL_0140, MGL_2081

Subsystem: Histidine metabolism